Beta-carotene biosynthesis in Periconia macrospinosa

Class: Carotenoid biosynthesis. Proteins placed by automatic annotation (unreviewed entries).

Member: lycopene beta-cyclase (EC 5.5.1.19); 15-cis-phytoene synthase (EC 2.5.1.32). Genes: DM02DRAFT_719766 (A0A2V1DI39)
  gamma-carotene = all-trans-beta-carotene [RHEA:32239]
  all-trans-lycopene = gamma-carotene [RHEA:32219]
  2 (2E,6E,10E)-geranylgeranyl diphosphate = 15-cis-phytoene + 2 diphosphate [RHEA:34475]
